Gluconeogenesis in Paenibacillus xylanivorans

Class: Carbohydrate biosynthesis. Proteins placed by automatic annotation (unreviewed entries).

Member: fructose-bisphosphatase (EC 3.1.3.11). Genes: fbp (AMS66_23235, A0A0M9BKF6)
  beta-D-fructose 1,6-bisphosphate + H2O = beta-D-fructose 6-phosphate + phosphate [RHEA:11064]
Member: glucose-6-phosphate isomerase (EC 5.3.1.9). Genes: pgi (AMS66_15795, A0A0M9BP72)
  alpha-D-glucose 6-phosphate = beta-D-fructose 6-phosphate [RHEA:11816]
Member: triose-phosphate isomerase (EC 5.3.1.1). Genes: tpiA (AMS66_22650, A0A0M9BKM1)
  D-glyceraldehyde 3-phosphate = dihydroxyacetone phosphate [RHEA:18585]
Member: L-serine ammonia-lyase (EC 4.3.1.17). Genes: AMS66_05330 (A0A0N0C5S6)
  L-serine = pyruvate + NH4(+) [RHEA:19169]
